Lelliottia_amnigena_S30_bc30_testmultiplegenomes (TheMEMOLab/SalmonMicrobialGenomeAtlas_SMGA): D-Glutamine and D-glutamate metabolism
Organism: Lelliottia amnigena
3 reactions and 4 genes.
The model file names no subsystems; reactions are grouped by the subsystem or pathway that their identifiers have in BiGG, VMH, KEGG or MetaCyc, so a group may be only a fragment of its pathway.

1. glutamate racemase (R_rxn00193), EC 5.1.1.3
   L-Glutamate <=> D-Glutamate  (cytosol)
   Genes: Lelliottia_amnigena_S30_bc30__testmultiplegenomes.RAST.CDS.2288

2. UDP N acetylmuramoyl L alanine D glutamate ligaseADP forming (R_rxn02008), EC 6.3.2.9
   ATP + D-Glutamate + UDP-N-acetylmuramoyl-L-alanine => H+ + ADP + Phosphate + UDP-N-acetylmuramoyl-L-alanyl-D-glutamate  (cytosol)
   Genes: Lelliottia_amnigena_S30_bc30__testmultiplegenomes.RAST.CDS.1427 or Lelliottia_amnigena_S30_bc30__testmultiplegenomes.RAST.CDS.1428

3. UDP N acetylmuramate L alanine ligase ADP forming (R_rxn02286), EC 6.3.2.8
   ATP + L-Alanine + UDP-N-acetylmuramate => H+ + ADP + Phosphate + UDP-N-acetylmuramoyl-L-alanine  (cytosol)
   Genes: Lelliottia_amnigena_S30_bc30__testmultiplegenomes.RAST.CDS.1424